Pantoea.stewartii_5_model (LanCong07/maize): Purine and Pyrimidine Biosynthesis
Organism: Pantoea stewartii
4 reactions and 1 gene.
The model file names no subsystems; reactions are grouped by the subsystem or pathway that their identifiers have in BiGG, VMH, KEGG or MetaCyc, so a group may be only a fragment of its pathway.

1. Glutamine phosphoribosyldiphosphate amidotransferase (GLUPRT), EC 2.4.2.14
   L-Glutamine + H2O + 5-Phospho-alpha-D-ribose 1-diphosphate -> L-Glutamate + Diphosphate + 5-Phospho-beta-D-ribosylamine  (cytosol)

2. Phosphoribosylglycinamide synthase (PRAGSr), EC 6.3.4.13
   ATP + Glycine + 5-Phospho-beta-D-ribosylamine <-> ADP + N1-(5-Phospho-D-ribosyl)glycinamide + H+ + Phosphate  (cytosol)

3. GAR transformylase-T (GART), EC 2.1.2.-
   ATP + Formate + N1-(5-Phospho-D-ribosyl)glycinamide -> ADP + N2-Formyl-N1-(5-phospho-D-ribosyl)glycinamide + H+ + Phosphate  (cytosol)

4. Phosphoribosylformylglycinamidine synthase (PRFGS), EC 6.3.5.3
   ATP + N2-Formyl-N1-(5-phospho-D-ribosyl)glycinamide + L-Glutamine + H2O -> ADP + 2-(Formamido)-N1-(5-phospho-D-ribosyl)acetamidine + L-Glutamate + 2 H+ + Phosphate  (cytosol)
   Genes: bin1_fa_13